Pathway: Ascorbate and aldarate metabolism - Pseudocercospora fijiensis
KEGG pathway pfj00053
Organism: Pseudocercospora fijiensis (Eukaryotes > Fungi > Ascomycetes > Dothideomycetes)
Derived from the reference map by orthology, which does not show that the pathway is active here.
Class: Metabolism > Carbohydrate metabolism

Reactions
- UDP-glucose => UDP-glucuronate. UDP-glucose + H2O + 2 NAD+ <=> UDP-glucuronate + 2 NADH + 2 H+ (R00286, EC 1.1.1.22). Catalysed by UDPglucose 6-dehydrogenase: MYCFIDRAFT_187048, MYCFIDRAFT_205113, MYCFIDRAFT_216448.
- D-Glucuronate <=> L-Gulonate. L-Gulonate + NADP+ <=> D-Glucuronate + NADPH + H+ (R01481, EC 1.1.1.2). Catalysed by alcohol dehydrogenase (NADP+): MYCFIDRAFT_125371, MYCFIDRAFT_133562, MYCFIDRAFT_163493, MYCFIDRAFT_191497, MYCFIDRAFT_209749, MYCFIDRAFT_46991, MYCFIDRAFT_64526.
- L-Gulonate <=> L-Gulono-1,4-lactone. L-Gulono-1,4-lactone + H2O <=> L-Gulonate (R02933, EC 3.1.1.17). Catalysed by gluconolactonase: MYCFIDRAFT_131699, MYCFIDRAFT_58890.
- myo-Inositol => D-Glucuronate. myo-Inositol + Oxygen <=> D-Glucuronate + H2O (R01184, EC 1.13.99.1). Catalysed by inositol oxygenase: MYCFIDRAFT_209610.
- D-Glucuronolactone <=> D-Glucarate. D-Glucuronolactone + NAD+ + 2 H2O <=> D-Glucarate + NADH + H+ (R02957, EC 1.2.1.3). Catalysed by aldehyde dehydrogenase (NAD+): MYCFIDRAFT_146648, MYCFIDRAFT_178857, MYCFIDRAFT_26177, MYCFIDRAFT_56853, MYCFIDRAFT_77659.
- 2,5-Dioxopentanoate <=> 2-Oxoglutarate. 2,5-Dioxopentanoate + NADP+ + H2O <=> 2-Oxoglutarate + NADPH + H+ (R00264, EC 1.2.1.3). Catalysed by aldehyde dehydrogenase (NAD+): MYCFIDRAFT_146648, MYCFIDRAFT_178857, MYCFIDRAFT_26177, MYCFIDRAFT_56853, MYCFIDRAFT_77659.
- D-Arabinose <=> D-Arabinono-1,4-lactone. D-Arabinose + NAD+ <=> D-Arabinono-1,4-lactone + NADH + H+ (R01574, EC 1.1.1.116). Catalysed by D-arabinose 1-dehydrogenase: MYCFIDRAFT_209817.
- D-Arabinono-1,4-lactone => Dehydro-D-arabinono-1,4-lactone. D-Arabinono-1,4-lactone + Oxygen <=> Dehydro-D-arabinono-1,4-lactone + Hydrogen peroxide (R02715, EC 1.1.3.37). Catalysed by D-arabinono-1,4-lactone oxidase: MYCFIDRAFT_150619.
